# Basal cell carcinoma - Arvicanthis niloticus (African grass rat)
KEGG pathway anu05217
Organism: Arvicanthis niloticus (African grass rat) (Eukaryotes > Animals > Mammals > Rodents)
The steps and any description are KEGG's general ones. This genome's genes are matched to them by orthology.
Class: Human Diseases > Cancer: specific types

## Interactions and regulation (reference wiring, genes placed by orthology)
  Key: -> activation, -| inhibition, => induced expression, =| repressed expression, --- binding, -+- dissociation, ..> indirect effect, -/- lost interaction, ... state change.
  Shh -| Ptch1
  Tp53 -/- Cdkn1a; Gadd45b/Gadd45g/Gadd45a; Bax; Bak1; Ddb2; Polk
  Smo -> Sufu
  Sufu -/- Gli1/Gli2/Gli3
  Gli1/Gli2/Gli3 => Bmp2/Bmp4; Hhip; Gli1; Ptch1; Wnt2b group (Wnt2b, Wnt2, Wnt3a, Wnt3, Wnt4, Wnt5a, Wnt5b, Wnt6, Wnt7a, Wnt7b, Wnt8a, Wnt8b, Wnt9b, Wnt9a, Wnt10a, Wnt10b, Wnt11, Wnt16, Wnt1)
  Wnt2b group -> Fzd2 group (Fzd2, Fzd3, Fzd4, Fzd5, Fzd8, Fzd6, Fzd7, Fzd1, Fzd9, Fzd10)
  Fzd2 group -> Dvl1/Dvl2/Dvl3
  Dvl1/Dvl2/Dvl3 -| Gsk3b
  Gsk3b -| Ctnnb1
  Ctnnb1 -> Tcf7 group (Tcf7, Tcf7l1, Tcf7l2, Lef1)
  Kif7 --- Sufu

## Genes
  Wnt2b (117707808): protein Wnt-2b [K00182]
  Wnt2 (117720625): protein Wnt-2 [K00182]
  Wnt3a (117711043): protein Wnt-3a [K00312]
  Wnt3 (117711124): proto-oncogene Wnt-3 [K00312]
  Wnt4 (117708522): protein Wnt-4 [K00408]
  Wnt5a (117705984): protein Wnt-5a isoform X1 [K00444]
  Wnt5b (117714850): protein Wnt-5b isoform X1 [K00444]
  Wnt6 (117705525): protein Wnt-6 [K00445]
  Wnt7a (117715606): protein Wnt-7a [K00572]
  Wnt7b (117718736): protein Wnt-7b isoform X1 [K00572]
  Wnt8a (117719527): LOW QUALITY PROTEIN: protein Wnt-8a [K00714]
  Wnt8b (117723524): protein Wnt-8b [K00714]
  Wnt9b (117711739): protein Wnt-9b [K01064]
  Wnt9a (117711758): protein Wnt-9a [K01064]
  Wnt10a (117705409): protein Wnt-10a isoform X1 [K01357]
  Wnt10b (117719001): protein Wnt-10b [K01357]
  Wnt11 (117723911): protein Wnt-11 isoform X1 [K01384]
  Wnt16 (117720614): protein Wnt-16 [K01558]
  Apc2 (117696137): adenomatous polyposis coli protein 2 isoform X1 [K02085]
  Apc (117719879): adenomatous polyposis coli protein isoform X1 [K02085]
  Apc2 (143435845): adenomatosis polyposis coli protein [K02085]
  Ctnnb1 (117693212): catenin beta-1 [K02105]
  Axin1 (117710223): axin-1 isoform X1 [K02157]
  Bax (117722249): apoptosis regulator BAX isoform X1 [K02159]
  Fzd2 (117711178): frizzled-2 [K02235]
  Fzd3 (117706086): frizzled-3 [K02329]
  Dvl1 (117708963): segment polarity protein dishevelled homolog DVL-1 isoform X1 [K02353]
  Dvl2 (117711752): segment polarity protein dishevelled homolog DVL-2 [K02353]
  Dvl3 (117717957): segment polarity protein dishevelled homolog DVL-3 isoform X1 [K02353]
  Fzd4 (117722634): frizzled-4 [K02354]
  Fzd5 (117705098): frizzled-5 [K02375]
  Fzd8 (117714080): frizzled-8 [K02375]
  Fzd6 (117719203): frizzled-6 [K02376]
  Fzd7 (117706218): frizzled-7 [K02432]
  Fzd1 (117720668): frizzled-1 [K02432]
  Tcf7 (117710774): transcription factor 7 isoform X1 [K02620]
  Fzd9 (117698106): frizzled-9 [K02842]
  Fzd10 (117698132): frizzled-10 [K02842]
  Fzd10 (143437826): frizzled-10 [K02842]
  Fzd9 (143437893): frizzled-9 [K02842]
  Gsk3b (117718295): glycogen synthase kinase-3 beta isoform X1 [K03083; EC 2.7.11.26]
  Wnt1 (117719132): proto-oncogene Wnt-1 [K03209]
  Polk (117700417): DNA polymerase kappa [K03511; EC 2.7.7.7]
  Polk (143440418): DNA polymerase kappa [K03511; EC 2.7.7.7]
  Axin2 (117710764): axin-2 [K04385]
  Gadd45b (117696104): growth arrest and DNA damage-inducible protein GADD45 beta [K04402]
  Gadd45g (117713452): growth arrest and DNA damage-inducible protein GADD45 gamma [K04402]
  Gadd45a (117715599): growth arrest and DNA damage-inducible protein GADD45 alpha [K04402]
  Gadd45b (143435812): growth arrest and DNA-damage-inducible protein [K04402]
  Tp53 (117710574): cellular tumor antigen p53 [K04451]
  Tcf7l1 (117715247): transcription factor 7-like 1 isoform X1 [K04490]
  Tcf7l2 (117718257): transcription factor 7-like 2 isoform X1 [K04491]
  Lef1 (117706912): lymphoid enhancer-binding factor 1 isoform X1 [K04492]
  Bmp4 (117706351): bone morphogenetic protein 4 [K04662]
  Ptch1 (117713602): protein patched homolog 1 isoform X1 [K06225]
  Smo (117720733): smoothened homolog [K06226]
  Sufu (117715312): suppressor of fused homolog isoform X1 [K06229]
  Gli3 (117714071): transcriptional activator GLI3 [K06230]
  Hhip (117722890): hedgehog-interacting protein [K06231]
  Cdkn1a (117724897): cyclin-dependent kinase inhibitor 1 [K06625]
  Ddb2 (117703801): DNA damage-binding protein 2 [K10140]
  Shh (117720757): sonic hedgehog protein [K11988]
  Bak1 (117724492): bcl-2 homologous antagonist/killer isoform X1 [K14021]
  Gli1 (117696804): zinc finger protein GLI1 [K16797]
  Gli1 (143436305): zinc finger protein GLI1 [K16797]
  Gli2 (117716542): zinc finger protein GLI2 [K16798]
  Kif7 (117693485): kinesin-like protein KIF7 isoform X1 [K18806]
  Bmp2 (117704668): bone morphogenetic protein 2 [K21283]
